# Catenulispora acidiphila DSM 44928

Carbohydrate-active enzymes of this genome, by CAZy family (locus or protein name [GenBank protein]).
Taxonomy ID: 479433
Lineage: cellular organisms; Bacteria; Bacillati; Actinomycetota; Actinomycetes; Catenulisporales; Catenulisporaceae; Catenulispora; Catenulispora acidiphila
Glycoside Hydrolases (GH) in 258 proteins; GlycosylTransferases (GT) in 84 proteins; Polysaccharide Lyases (PL) in 9 proteins; Carbohydrate Esterases (CE) in 23 proteins; Auxiliary Activitys (AA) in 1 proteins; Carbohydrate-Binding Modules (CBM) in 181 proteins

GH1
  Caci_2517 [ACU71435.1]
  Caci_1349 [ACU70272.1]
  Caci_5333 [ACU74192.1]
GH2
  Caci_2654 [ACU71570.1]
  Caci_3722 [ACU72624.1]
  Caci_4961 [ACU73821.1]
  Caci_6868 [ACU75707.1]
  Caci_7497 [ACU76322.1]
  Caci_1433 [ACU70356.1]
GH3
  Caci_3167 [ACU72075.1]
  Caci_3585 [ACU72490.1]
  Caci_3818 [ACU72719.1]
  Caci_4325 [ACU73189.1]
  Caci_4512 [ACU73375.1]
  Caci_4651 [ACU73512.1]
  Caci_4883 [ACU73743.1]
  Caci_5444 [ACU74303.1]
  Caci_4677 [ACU73538.1]
  Caci_4940 [ACU73800.1]
  Caci_6130 [ACU74984.1]
  Caci_7718 [ACU76542.1]
GH3+CBM13
  Caci_6878 [ACU75716.1]
GH3+CBM13+CBM13
  Caci_4099 [ACU72963.1]
GH3+CBM92
  Caci_5221 [ACU74080.1]
GH4
  Caci_4693 [ACU73554.1]
  Caci_7349 [ACU76176.1]
GH5
  β-mannosidase (Caci_2257) [ACU71175.1]
  Caci_0861 [ACU69794.1]
GH5+CBM2
  Caci_4214 [ACU73078.1]
GH5+CBM46
  Caci_4876 [ACU73736.1]
  Caci_4946 [ACU73806.1]
GH6
  Caci_3602 [ACU72506.1]
GH6+CBM2
  Caci_4881 [ACU73741.1]
  Caci_6555 [ACU75402.1]
GH8
  Caci_7496 [ACU76321.1]
GH9
  Caci_5258 [ACU74117.1]
GH9+CBM3+CBM3
  Caci_0460 [ACU69412.1]
GH10
  Caci_6584 [ACU75430.1]
GH10+CBM13
  Caci_4928 [ACU73788.1]
GH10+CBM2
  Caci_4962 [ACU73822.1]
  Caci_4414 [ACU73278.1]
GH11+CBM13
  Caci_4941 [ACU73801.1]
GH11+CBM2
  Caci_0462 [ACU69414.1]
  Caci_0474 [ACU69426.1]
GH12
  Caci_4913 [ACU73773.1]
GH12+CBM2
  Caci_3603 [ACU72507.1]
GH13
  Caci_2111 [ACU71030.1]
  Caci_3700 [ACU72602.1]
  Caci_5859 [ACU74717.1]
  Caci_6968 [ACU75798.1]
  Caci_8467 [ACU77290.1]
  Caci_3708 [ACU72610.1]
  Caci_5858 [ACU74716.1]
GH13+CBM20
  Caci_5853 [ACU74711.1]
GH13+CBM20+CBM20
  Caci_4685 [ACU73546.1]
GH15
  Caci_2156 [ACU71075.1]
  Caci_3711 [ACU72613.1]
  Caci_4858 [ACU73719.1]
  Caci_7156 [ACU75985.1]
GH15+CBM20+CBM20
  Caci_7155 [ACU75984.1]
GH16+CBM13
  Caci_7244 [ACU76073.1]
GH16+CBM13+CBM32+CBM32
  Caci_4113 [ACU72977.1]
GH16+CBM35+CBM61
  Caci_6906 [ACU75743.1]
GH16+CBM56+CBM32
  Caci_6649 [ACU75495.1]
GH18
  Caci_0387 [ACU69340.1]
  Caci_2645 [ACU71561.1]
  Caci_4422 [ACU73286.1]
  Caci_6135 [ACU74989.1]
GH18+CBM13
  Caci_1328 [ACU70252.1]
GH18+CBM16
  Caci_1445 [ACU70368.1]
GH18+CBM35
  Caci_6504 [ACU75354.1]
GH18+CBM5
  Caci_5624 [ACU74483.1]
  Caci_5623 [ACU74482.1]
GH18+CBM5+CBM5
  Caci_6134 [ACU74988.1]
GH18+CBMnc
  Caci_2637 [ACU71553.1]
GH20
  Caci_4251 [ACU73115.1]
  Caci_4810 [ACU73671.1]
  Caci_8105 [ACU76928.1]
  Caci_7198 [ACU76027.1]
GH20+CBM32+CBM13
  Caci_5654 [ACU74513.1]
GH23
  Caci_8293 [ACU77116.1]
GH25
  Caci_5377 [ACU74236.1]
  Caci_5378 [ACU74237.1]
  Caci_6620 [ACU75466.1]
  Caci_2829 [ACU71738.1]
  Caci_7372 [ACU76199.1]
GH27
  Caci_4439 [ACU73303.1]
  Caci_6874 [ACU75713.1]
GH27+CBM13
  Caci_4641 [ACU73502.1]
  Caci_4912 [ACU73772.1]
  Caci_6873 [ACU75712.1]
  Caci_7918 [ACU76741.1]
  Caci_4880 [ACU73740.1]
  Caci_6252 [ACU75106.1]
GH27+CBM35
  Caci_2554 [ACU71472.1]
  Caci_7223 [ACU76052.1]
GH27+CBM35+CBM2
  Caci_6974 [ACU75804.1]
GH27+CBM51+CBM32
  Caci_5007 [ACU73867.1]
GH28
  Caci_3629 [ACU72532.1]
  Caci_3630 [ACU72533.1]
  Caci_6877 [ACU75715.1]
GH28+CBM35
  Caci_3464 [ACU72370.1]
GH29
  Caci_0886 [ACU69819.1]
  Caci_4875 [ACU73735.1]
GH29+CBM32
  Caci_4947 [ACU73807.1]
GH29+CBMnc
  Caci_4932 [ACU73792.1]
GH30+CBM13
  Caci_2746 [ACU71659.1]
  Caci_3716 [ACU72618.1]
  Caci_7221 [ACU76050.1]
GH30+CBM13+GH30
  Caci_4906 [ACU73766.1]
GH30+CBM2
  Caci_4957 [ACU73817.1]
  Caci_2792 [ACU71705.1]
GH30+CBM32
  Caci_3714 [ACU72616.1]
GH31
  Caci_2608 [ACU71525.1]
  Caci_4683 [ACU73544.1]
GH31+CBM35
  Caci_6865 [ACU75704.1]
GH35
  Caci_4420 [ACU73284.1]
  Caci_7101 [ACU75931.1]
GH35+CBM51
  Caci_3712 [ACU72614.1]
GH36
  Caci_2552 [ACU71470.1]
GH38
  Caci_1595 [ACU70516.1]
  Caci_2258 [ACU71176.1]
  Caci_1345 [ACU70268.1]
  Caci_1715 [ACU70636.1]
GH39
  Caci_3822 [ACU72723.1]
  Caci_2607 [ACU71524.1]
  Caci_3593 [ACU72498.1]
  Caci_6399 [ACU75253.1]
GH39+CBM13+CBM13
  Caci_4926 [ACU73786.1]
GH39+CBMnc
  Caci_4959 [ACU73819.1]
GH42
  Caci_2028 [ACU70948.1]
  Caci_4676 [ACU73537.1]
  Caci_4935 (possible fragment) [ACU73795.1]
GH43+CBM13
  Caci_4904 [ACU73764.1]
  Caci_6866 [ACU75705.1]
GH43+CBM91
  Caci_3599 [ACU72504.1]
GH48+CBM2
  Caci_3604 [ACU72508.1]
GH51
  Caci_3590 [ACU72495.1]
  Caci_4317 [ACU73181.1]
  Caci_6262 [ACU75116.1]
GH51+CBM2
  Caci_6640 [ACU75486.1]
  Caci_4157 [ACU73021.1]
  Caci_4289 [ACU73153.1]
GH54+CBM13
  Caci_4873 [ACU73733.1]
  Caci_4882 [ACU73742.1]
  Caci_4927 [ACU73787.1]
  Caci_4931 [ACU73791.1]
GH54+CBM13+CBM13
  Caci_5223 [ACU74082.1]
GH54+CBM42
  Caci_5160 [ACU74019.1]
GH54+CBM92
  Caci_7478 [ACU76303.1]
GH54+CBM92+CBM92
  Caci_4972 [ACU73832.1]
GH55
  Caci_6657 [ACU75503.1]
GH59+CBM13
  Caci_3581 [ACU72486.1]
  Caci_4910 [ACU73770.1]
  Caci_7107 [ACU75937.1]
GH63
  Caci_2027 [ACU70947.1]
  Caci_3598 [ACU72503.1]
GH64+CBM6
  Caci_5224 [ACU74083.1]
GH65
  Caci_6405 [ACU75259.1]
GH66+CBM2
  Caci_6973 [ACU75803.1]
GH67
  Caci_3824 [ACU72725.1]
GH74+CBM2
  Caci_6682 [ACU75528.1]
GH75+CBM35
  Caci_8075 [ACU76898.1]
GH76
  Caci_5225 [ACU74084.1]
  Caci_6876 [ACU75714.1]
GH76+CBM13
  Caci_3582 [ACU72487.1]
  Caci_6867 [ACU75706.1]
GH78
  Caci_3741 [ACU72643.1]
  Caci_5274 [ACU74133.1]
  Caci_3740 [ACU72642.1]
GH79
  Caci_4316 [ACU73180.1]
GH79+CBMnc
  Caci_5166 [ACU74025.1]
GH87
  Caci_4658 [ACU73519.1]
GH87+CBM32
  Caci_3706 [ACU72608.1]
GH87+CBM32+CBM32
  Caci_3294 [ACU72201.1]
  Caci_1605 [ACU70526.1]
GH87+CBM6+CBM32
  Caci_4337 [ACU73201.1]
GH92
  Caci_5454 [ACU74313.1]
  Caci_4569 [ACU73431.1]
GH92+CBM13
  Caci_5941 [ACU74799.1]
GH95
  Caci_2555 [ACU71473.1]
  Caci_5237 [ACU74096.1]
GH95+CBM13
  Caci_3803 [ACU72704.1]
GH105
  Caci_5387 [ACU74246.1]
GH114
  Caci_8881 (fragment) [ACU77694.1]
  Caci_4700 [ACU73561.1]
GH127
  Caci_4989 [ACU73849.1]
GH128
  Caci_2528 [ACU71446.1]
GH130
  Caci_2505 [ACU71423.1]
  Caci_7534 [ACU76359.1]
  Caci_5767 [ACU74625.1]
  Caci_6814 [ACU75655.1]
  Caci_3324 [ACU72231.1]
GH136
  Caci_0628 [ACU69564.1]
GH141
  Caci_6726 (fragment) [ACU75572.1]
  Caci_7222 [ACU76051.1]
  Caci_6626 [ACU75472.1]
GH141+CBM13
  Caci_4930 [ACU73790.1]
GH141+GH141+CBM13
  Caci_4874 [ACU73734.1]
GH146
  Caci_4996 [ACU73856.1]
GH152
  Caci_2530 [ACU71448.1]
  Caci_2529 [ACU71447.1]
GH154
  Caci_2681 [ACU71597.1]
  Caci_3809 [ACU72710.1]
  Caci_0132 [ACU69087.1]
  Caci_1593 [ACU70514.1]
  Caci_6719 [ACU75565.1]
GH171
  Caci_4513 [ACU73376.1]
GH176
  Caci_6734 [ACU75580.1]
GH178
  Caci_2139 [ACU71058.1]
GH184
  Caci_7951 [ACU76774.1]
GH195
  Caci_4136 [ACU73000.1]
GH195+CBM32+CBM32
  Caci_0373 [ACU69326.1]
GHnc
  Caci_2671 [ACU71587.1]
  Caci_0588 [ACU69525.1]
  Caci_3230 [ACU72137.1]
  Caci_3773 [ACU72675.1]
  Caci_4077 [ACU72942.1]
  Caci_0832 [ACU69766.1]
  Caci_0730 [ACU69665.1]
  Caci_2049 [ACU70969.1]
  Caci_8932 [ACU77745.1]
GHnc+CBM13
  Caci_2737 [ACU71651.1]
  Caci_3179 [ACU72087.1]
GT1
  Caci_2696 [ACU71611.1]
  Caci_3469 [ACU72375.1]
  Caci_0481 [ACU69433.1]
  Caci_3248 [ACU72155.1]
GT2
  Caci_0243 [ACU69196.1]
  Caci_0992 [ACU69920.1]
  Caci_0994 [ACU69922.1]
  Caci_2074 [ACU70993.1]
  Caci_5318 [ACU74177.1]
  Caci_6919 [ACU75753.1]
  Caci_7628 [ACU76452.1]
  Caci_7649 [ACU76473.1]
  Caci_8170 [ACU76993.1]
  Caci_8172 [ACU76995.1]
  Caci_8176 [ACU76999.1]
  Caci_8179 [ACU77002.1]
  Caci_8185 [ACU77008.1]
  Caci_8187 [ACU77010.1]
  Caci_8285 [ACU77108.1]
  Caci_8510 [ACU77333.1]
  Caci_8532 [ACU77355.1]
  Caci_8842 [ACU77655.1]
  Caci_0478 [ACU69430.1]
  Caci_0902 [ACU69834.1]
  Caci_3686 [ACU72588.1]
  Caci_5581 [ACU74440.1]
  Caci_6271 [ACU75125.1]
  Caci_6391 [ACU75245.1]
  Caci_6398 [ACU75252.1]
  Caci_7608 [ACU76432.1]
  Caci_8183 [ACU77006.1]
  Caci_8186 [ACU77009.1]
  Caci_8190 [ACU77013.1]
  Caci_8495 [ACU77318.1]
  Caci_8503 [ACU77326.1]
  Caci_8508 [ACU77331.1]
GT4
  Caci_0759 [ACU69694.1]
  Caci_2345 [ACU71263.1]
  Caci_3232 [ACU72139.1]
  Caci_3283 [ACU72190.1]
  Caci_3285 [ACU72192.1]
  Caci_5074 [ACU73934.1]
  Caci_6075 [ACU74931.1]
  Caci_6393 [ACU75247.1]
  Caci_7428 [ACU76254.1]
  Caci_8224 [ACU77047.1]
  Caci_2137 [ACU71056.1]
  Caci_2506 [ACU71424.1]
  Caci_3772 [ACU72674.1]
  Caci_4643 [ACU73504.1]
  Caci_5289 [ACU74148.1]
  Caci_5412 [ACU74271.1]
  Caci_5675 [ACU74533.1]
  Caci_6395 [ACU75249.1]
  Caci_6400 [ACU75254.1]
  Caci_7536 [ACU76361.1]
  Caci_7635 [ACU76459.1]
  Caci_7642 [ACU76466.1]
  Caci_7644 [ACU76468.1]
  Caci_8509 [ACU77332.1]
GT20
  Caci_2546 [ACU71464.1]
  Caci_2644 [ACU71560.1]
  Caci_3724 [ACU72626.1]
GT28
  Caci_1256 [ACU70181.1]
  Caci_6113 [ACU74968.1]
  Caci_6670 [ACU75516.1]
GT39
  Caci_0582 [ACU69519.1]
GT51
  Caci_0345 [ACU69298.1]
  Caci_5193 [ACU74052.1]
  Caci_8912 [ACU77725.1]
GT81
  Caci_8126 [ACU76949.1]
GT87
  Caci_2198 [ACU71117.1]
  Caci_3685 [ACU72587.1]
  Caci_5433 [ACU74292.1]
  Caci_6115 [ACU74970.1]
GT89
  Caci_1208 (possible fragment) [ACU70133.1]
GT119
  Caci_6114 [ACU74969.1]
  Caci_7281 [ACU76110.1]
  Caci_0036 [ACU68991.1]
GTnc
  Caci_1574 [ACU70495.1]
  Caci_7623 [ACU76447.1]
  Caci_7632 [ACU76456.1]
  Caci_7648 [ACU76472.1]
  Caci_8511 [ACU77334.1]
PL7
  endo-β-1,4-glucuronan lyase (Caci_1606) [ACU70527.1]
PL8
  Caci_4980 [ACU73840.1]
  Caci_6725 [ACU75571.1]
PL9
  Caci_4699 [ACU73560.1]
PL27
  Caci_6901 [ACU75738.1]
PL33
  Caci_0131 [ACU69086.1]
PL38
  Caci_5170 [ACU74029.1]
CE1
  Caci_3290 [ACU72197.1]
CE1+CBM13
  Caci_4958 [ACU73818.1]
CE1+CBM2
  Caci_3591 [ACU72496.1]
CE3+CBM13
  Caci_3742 [ACU72644.1]
CE4
  Caci_1257 [ACU70182.1]
  Caci_4627 [ACU73488.1]
  Caci_6265 [ACU75119.1]
  Caci_8726 [ACU77541.1]
  Caci_6669 [ACU75515.1]
CE4+CBM2
  Caci_0475 [ACU69427.1]
CE7
  Caci_3816 [ACU72717.1]
  Caci_4684 [ACU73545.1]
CE9
  Caci_7714 [ACU76538.1]
  Caci_8130 [ACU76953.1]
CE14
  Caci_7414 [ACU76240.1]
  Caci_0670 [ACU69606.1]
  Caci_0756 [ACU69691.1]
  Caci_5063 [ACU73923.1]
  Caci_6362 [ACU75216.1]
  Caci_7997 [ACU76820.1]
CEnc
  Caci_7189 [ACU76018.1]
CEnc+CBM13
  Caci_3580 [ACU72485.1]
  Caci_4905 [ACU73765.1]
AA10+CBM2
  Caci_4286 [ACU73150.1]
CBM2
  Caci_2745 [ACU71658.1]
  Caci_4288 [ACU73152.1]
  Caci_4285 [ACU73149.1]
CBM2+GH18
  Caci_0302 [ACU69255.1]
  Caci_0432 [ACU69384.1]
CBM2+GH5
  Caci_3718 [ACU72620.1]
  Caci_6685 [ACU75531.1]
CBM2+GH54
  Caci_2728 [ACU71643.1]
  Caci_2729 [ACU71644.1]
CBM2+GH6
  Caci_6683 [ACU75529.1]
CBM3+GHnc
  Caci_7202 [ACU76031.1]
CBM5
  Caci_0431 [ACU69383.1]
  Caci_7461 [ACU76286.1]
CBM5+CBM12+GH19
  Caci_7196 [ACU76025.1]
CBM5+GH18
  Caci_3717 [ACU72619.1]
CBM6+CBM6+CBM32+GH3
  Caci_1609 [ACU70530.1]
  Caci_5042 [ACU73902.1]
CBM6+CBM6+GH55
  Caci_7479 [ACU76304.1]
CBM13
  Caci_2738 [ACU71652.1]
  Caci_4995 [ACU73855.1]
  Caci_6476 [ACU75326.1]
  Caci_6618 [ACU75464.1]
  Caci_2054 [ACU70974.1]
  Caci_3804 [ACU72705.1]
  Caci_4280 [ACU73144.1]
  Caci_4872 [ACU73732.1]
  Caci_4911 [ACU73771.1]
  Caci_5656 [ACU74515.1]
  Caci_5658 [ACU74517.1]
  Caci_6475 [ACU75325.1]
  Caci_6907 [ACU75744.1]
CBM13+CBM84+CBM16+CBM16+CBM16
  Caci_3165 [ACU72073.1]
CBM13+GH19
  Caci_4654 [ACU73515.1]
CBM13+GH5
  Caci_5006 [ACU73866.1]
CBM13+GH55
  Caci_1327 [ACU70251.1]
CBM13+GH62
  Caci_4884 [ACU73744.1]
CBM13+PL7
  Caci_7491 [ACU76316.1]
CBM16+GH18
  Caci_2490 [ACU71408.1]
  Caci_4225 [ACU73089.1]
  Caci_5990 [ACU74848.1]
CBM32
  Caci_5033 [ACU73893.1]
  Caci_7366 [ACU76193.1]
  Caci_3212 [ACU72119.1]
  Caci_3465 [ACU72371.1]
CBM32+CBM32
  Caci_4979 [ACU73839.1]
CBM32+CBM32+CBM32+GH2
  Caci_1052 [ACU69978.1]
CBM32+CBM32+CBM32+GH3
  Caci_3493 [ACU72399.1]
CBM32+CBM32+CBM32+GH87
  Caci_3395 [ACU72301.1]
CBM32+CBM32+GH3
  Caci_3845 [ACU72743.1]
CBM32+CBM32+GH55
  Caci_3492 [ACU72398.1]
CBM32+CBM32+GH64
  Caci_3687 [ACU72589.1]
CBM32+CBM56+GH55
  Caci_6648 [ACU75494.1]
CBM32+GH16+GH158
  Caci_4312 [ACU73176.1]
CBM32+GH55
  Caci_4311 [ACU73175.1]
CBM32+PL31
  Caci_7141 [ACU75970.1]
CBM35
  Caci_2655 [ACU71571.1]
  Caci_5002 [ACU73862.1]
CBM35+CBM35+CBM35+GH87
  Caci_3707 [ACU72609.1]
CBM35+GH31+CBM13+CBM13
  Caci_1994 [ACU70914.1]
CBM48+GH13
  Caci_3233 [ACU72140.1]
  Caci_3771 [ACU72673.1]
CBM63
  Caci_4960 [ACU73820.1]
CBM92
  Caci_5219 [ACU74078.1]
  Caci_5220 [ACU74079.1]
  Caci_5218 [ACU74077.1]
CBM92+CBM92
  Caci_1999 [ACU70919.1]
CBM108
  Caci_5875 [ACU74733.1]
CBMnc
  Caci_6977 [ACU75807.1]
CBMnc+CBMnc
  Caci_4363 [ACU73227.1]